AMP biosynthesis via de novo pathway in Petasospora fabianii

Class: Purine metabolism. Proteins placed by automatic annotation (unreviewed entries).

Sub-pathway: AMP from IMP
Step 1 of 2: adenylosuccinate synthase (EC 6.3.4.4). Genes: BON22_2155 (A0A1V2L8V4)
  IMP + L-aspartate + GTP = N(6)-(1,2-dicarboxyethyl)-AMP + GDP + phosphate + 2 H(+) [RHEA:15753]
Step 2 of 2: adenylosuccinate lyase (EC 4.3.2.2). Genes: BON22_0800 (A0A1V2LD28)
  N(6)-(1,2-dicarboxyethyl)-AMP = fumarate + AMP [RHEA:16853]
  (2S)-2-[5-amino-1-(5-phospho-beta-D-ribosyl)imidazole-4-carboxamido]succinate = 5-amino-1-(5-phospho-beta-D-ribosyl)imidazole-4-carboxamide + fumarate [RHEA:23920]
